# Integrin signaling - Piliocolobus tephrosceles (Ugandan red Colobus)
KEGG pathway pteh04518
Organism: Piliocolobus tephrosceles (Ugandan red Colobus) (Eukaryotes > Animals > Mammals > Primates)
The steps and any description are KEGG's general ones. This genome's genes are matched to them by orthology.

[Interactions and regulation (reference wiring, genes placed by orthology)]
- LAMC3 group (LAMC3, LAMB4, LAMA1, LAMA2, LAMA3, LAMA4, LAMB1, LAMB2, LAMB3, LAMC1, LAMC2, 111520480 [LAMA3_5]) activates the complex of ITGB1 + ITGA3.
- VCAM1 activates the complex of ITGA9 + ITGB1.
- FN1 activates the complex of ITGB1 + ITGA5.
- FN1 activates the complex of ITGAV + ITGB1.
- COL1A1 group (COL1A1, COL1A2, COL2A1, COL4A4, COL4A3, COL4A6, COL4A5, COL4A1, COL4A2, COL6A2, COL6A1, COL6A6, COL6A5, COL6A3, COL9A3, COL9A2, COL9A1, 111539442 [COL6A]) activates the complex of ITGB1 + ITGA1.
- LAMC3 group activates the complex of ITGB1 + ITGA1.
- COL1A1 group activates the complex of ITGA2 + ITGB1.
- LAMC3 group activates the complex of ITGA2 + ITGB1.
- CHAD activates the complex of ITGA2 + ITGB1.
- RELN activates the complex of ITGB1 + ITGA3.
- THBS2 group (THBS2, THBS4, COMP, THBS1) activates the complex of ITGB1 + ITGA3.
- LAMC3 group activates the complex of ITGB1 + ITGA6.
- SPP1 activates the complex of ITGA9 + ITGB1.
- TNXB group (TNXB, TNR, TNN, TNC) activates the complex of ITGA9 + ITGB1.
- VCAM1 activates the complex of ITGB1 + ITGA4.
- ICAM4 activates the complex of ITGB1 + ITGA4.
- MADCAM1 activates the complex of ITGB1 + ITGA4.
- CDH1 activates the complex of ITGAE + ITGB7.
- ICAM1 group (ICAM1, ICAM2, ICAM3, ICAM4) activates the complex of ITGAL + ITGB2.
- C3 activates the complex of ITGAM + ITGB2.
- ICAM1/ICAM4 activates the complex of ITGAM + ITGB2.
- FGA/FGB/FGG activates the complex of ITGAM + ITGB2.
- FN1 activates the complex of ITGA8 + ITGB1.
- VTN activates the complex of ITGA8 + ITGB1.
- TNXB group activates the complex of ITGA8 + ITGB1.
- FBN1 activates the complex of ITGB1 + ITGA5.
- DSPP activates the complex of ITGB1 + ITGA5.
- SPP1 activates the complex of ITGB1 + ITGA5.
- THBS2 group activates the complex of ITGB1 + ITGA5.
- SPP1 activates the complex of ITGAV + ITGB1.
- VTN activates the complex of ITGAV + ITGB1.
- VTN activates the complex of ITGAV + ITGB3.
- FN1 activates the complex of ITGAV + ITGB3.
- VWF activates the complex of ITGAV + ITGB3.
- SPP1 activates the complex of ITGAV + ITGB3.
- COL1A1 group activates the complex of ITGA10 + ITGB1.
- COL1A1 group activates the complex of ITGA11 + ITGB1.
- LAMC3 group activates the complex of ITGB1 + ITGA7.
- LAMC3 group activates the complex of ITGA6 + ITGB4.
- FN1 activates the complex of ITGA4 + ITGB7.
- FN1 activates the complex of ITGB1 + ITGA4.
- SPP1 activates the complex of ITGB1 + ITGA4.
- THBS2 group activates the complex of ITGB1 + ITGA4.
- MADCAM1 activates the complex of ITGA4 + ITGB7.
- VCAM1 activates the complex of ITGA4 + ITGB7.
- C3 activates the complex of ITGAX + ITGB2.
- ICAM1/ICAM4 activates the complex of ITGAX + ITGB2.
- FGA/FGB/FGG activates the complex of ITGAX + ITGB2.
- ICAM3 activates the complex of ITGAD + ITGB2.
- VCAM1 activates the complex of ITGAD + ITGB2.
- FGA/FGB/FGG activates the complex of ITGAD + ITGB2.
- The complex of NPNT + FREM2/FREM1 + FRAS1 activates the complex of ITGA8 + ITGB1.
- FN1 activates the complex of ITGA2B + ITGB3.
- VWF activates the complex of ITGA2B + ITGB3.
- THBS2 group activates the complex of ITGA2B + ITGB3.
- FGA/FGB/FGG activates the complex of ITGA2B + ITGB3.
- THBS2 group activates the complex of ITGAV + ITGB3.
- VTN activates the complex of ITGAV + ITGB5.
- IBSP activates the complex of ITGAV + ITGB5.
- SPP1 activates the complex of ITGAV + ITGB5.
- DMP1 activates the complex of ITGAV + ITGB3.
- FGA/FGB/FGG activates the complex of ITGAV + ITGB3.
- TGFB1 activates the complex of ITGAV + ITGB5.
- SPP1 activates the complex of ITGA4 + ITGB7.
- FN1 activates the complex of ITGAD + ITGB2.
- VTN activates the complex of ITGA2B + ITGB3.
- FN1 activates the complex of ITGB6 + ITGAV.
- TNXB group activates the complex of ITGB6 + ITGAV.
- FN1 activates the complex of ITGB8 + ITGAV.
- DSPP activates the complex of ITGB6 + ITGAV.
- TGFB1 activates the complex of ITGB6 + ITGAV.
- TGFB1 activates the complex of ITGB8 + ITGAV.
- CHAD group (LAMC3, CHAD, COL1A1, COL1A2, COL2A1, COL4A4, COL4A3, COL4A6, COL4A5, COL4A1, COL4A2, COL6A2, COL6A1, COL6A6, COL6A5, COL6A3, COL9A3, COL9A2, COL9A1, THBS2, THBS4, COMP, FREM2, FREM1, DMP1, DSPP, FBN1, FGA, FGB, FGG, LAMB4, FN1, NPNT, LAMA1, LAMA2, TNXB, TNR, TNN, TNC, IBSP, ICAM1, ICAM2, ICAM3, ICAM4, LAMA3, LAMA4, LAMB1, LAMB2, LAMB3, LAMC1, LAMC2, RELN, SPP1, TGFB1, THBS1, C3, VCAM1, VTN, VWF, FRAS1, MADCAM1, CDH1, 111539442 [COL6A], 111520480 [LAMA3_5]) activates the complex of ITGB1 group (ITGB1, ITGB2, ITGB3, ITGB4, ITGB5, ITGB6, ITGB7, ITGB8) + ITGA11 group (ITGA11, ITGA6, ITGA1, ITGA2, ITGA2B, ITGA3, ITGA4, ITGA5, ITGA7, ITGA9, ITGAD, ITGAE, ITGAL, ITGAM, ITGAV, ITGAX, ITGA10, ITGA8).
- The complex of ITGB1 group + ITGA11 group activates FLNB, TLN2/TLN1, VCL, 111537633 [PXN], ACTN1/ACTN4, FERMT2/FERMT1/FERMT3, the complex of PARVG/PARVB/PARVA + LIMS1/LIMS2 + ILK, PTK2 and SRC.
- 111537633 [PXN] activates ACTB group (ACTB, ACTG1, 111526135 [ACTB_G1], 111533492 [ACTB_G1], 111546247 [ACTB_G1], 111552124 [ACTB_G1], 113225257 [ACTB_G1]).
- VCL activates ACTB group.
- TLN2/TLN1 activates ACTB group.
- FLNB activates ACTB group.
- The complex of PARVG/PARVB/PARVA + LIMS1/LIMS2 + ILK activates ACTB group and ARHGEF6.
- ARHGEF6 activates RAC1/RAC2/RAC3 and CDC42.
- CDC42 indirectly activates ACTB group.
- RAC1/RAC2/RAC3 indirectly activates ACTB group.
- ACTN1/ACTN4 activates ACTB group.
- SRC activates PIK3R1 group (PIK3R1, PIK3R3, PIK3R2, PIK3CA, PIK3CB, PIK3CD).
- PIK3R1 group indirectly activates AKT1/AKT3/AKT2.
- AKT1/AKT3/AKT2 activates MTOR by phosphorylation.
- PTK2 activates PIK3R1 group.
- ILK inhibits GSK3B by phosphorylation.
- ILK activates AKT1/AKT3/AKT2 by phosphorylation.
- GSK3B inhibits CTNNB1 by phosphorylation.
- CTNNB1 indirectly activates CCND1/CCND2/CCND3.
- EGF group (EGF, VEGFD, VEGFC, HGF, IGF1, PDGFA, PDGFB, PGF, PDGFD, PDGFC, VEGFA, VEGFB) activates EGFR group (EGFR, ERBB2, FLT1, FLT4, IGF1R, KDR, MET, PDGFRA, PDGFRB).
- EGFR group binds NCK2.
- NCK2 binds LIMS1/LIMS2.

[Genes]
- PIK3CA (111521403): phosphatidylinositol 4,5-bisphosphate 3-kinase catalytic subunit alpha isoform [K00922; EC 2.7.1.153]
- PIK3CB (111523340): phosphatidylinositol 4,5-bisphosphate 3-kinase catalytic subunit beta isoform [K00922; EC 2.7.1.153]
- PIK3CD (111544647): phosphatidylinositol 4,5-bisphosphate 3-kinase catalytic subunit delta isoform isoform X1 [K00922; EC 2.7.1.153]
- CTNNB1 (111555526): catenin beta-1 [K02105]
- PIK3R1 (111539891): phosphatidylinositol 3-kinase regulatory subunit alpha isoform X1 [K02649]
- PIK3R3 (111548774): phosphatidylinositol 3-kinase regulatory subunit gamma [K02649]
- PIK3R2 (111554247): phosphatidylinositol 3-kinase regulatory subunit beta [K02649]
- GSK3B (111543871): glycogen synthase kinase-3 beta isoform X1 [K03083; EC 2.7.11.26]
- VWF (111555950): von Willebrand factor [K03900]
- FGA (111553261): LOW QUALITY PROTEIN: fibrinogen alpha chain [K03903]
- FGB (111553252): fibrinogen beta chain [K03904]
- FGG (111551936): fibrinogen gamma chain [K03905]
- C3 (111522637): complement C3 [K03990]
- EGF (111547933): pro-epidermal growth factor [K04357]
- PDGFA (111523727): platelet-derived growth factor subunit A isoform X1 [K04359]
- EGFR (111555709): epidermal growth factor receptor isoform X1 [K04361; EC 2.7.10.1]
- PDGFRA (111520430): platelet-derived growth factor receptor alpha isoform X1 [K04363; EC 2.7.10.1]
- RAC1 (111530500): ras-related C3 botulinum toxin substrate 1 [K04392]
- CDC42 (111547718): cell division control protein 42 homolog [K04393]
- AKT1 (111538340): RAC-alpha serine/threonine-protein kinase [K04456; EC 2.7.11.1]
- AKT3 (111545216): RAC-gamma serine/threonine-protein kinase isoform X1 [K04456; EC 2.7.11.1]
- AKT2 (111554120): RAC-beta serine/threonine-protein kinase isoform X1 [K04456; EC 2.7.11.1]
- CCND1 (111522272): G1/S-specific cyclin-D1 [K04503]
- THBS2 (111530915): thrombospondin-2 [K04659]
- THBS4 (111544433): thrombospondin-4 isoform X1 [K04659]
- COMP (111554211): cartilage oligomeric matrix protein isoform X1 [K04659]
- ERBB2 (111537465): receptor tyrosine-protein kinase erbB-2 [K05083; EC 2.7.10.1]
- IGF1R (111548389): insulin-like growth factor 1 receptor isoform X1 [K05087; EC 2.7.10.1]
- PDGFRB (111552670): platelet-derived growth factor receptor beta [K05089; EC 2.7.10.1]
- FLT1 (111540453): vascular endothelial growth factor receptor 1 isoform X1 [K05096; EC 2.7.10.1]
- FLT4 (111527329): vascular endothelial growth factor receptor 3 [K05097; EC 2.7.10.1]
- KDR (111526494): vascular endothelial growth factor receptor 2 [K05098; EC 2.7.10.1]
- MET (111553422): hepatocyte growth factor receptor [K05099; EC 2.7.10.1]
- VEGFA (111543089): vascular endothelial growth factor A isoform X1 [K05448]
- VEGFD (111531650): vascular endothelial growth factor D [K05449]
- VEGFC (111554086): vascular endothelial growth factor C [K05449]
- PDGFD (111540080): platelet-derived growth factor D isoform X1 [K05450]
- PDGFC (111553384): platelet-derived growth factor C [K05450]
- IGF1 (111523785): insulin-like growth factor I isoform X1 [K05459]
- HGF (111552446): hepatocyte growth factor isoform X1 [K05460]
- LAMC1 (111536950): laminin subunit gamma-1 [K05635]
- LAMB1 (111520373): laminin subunit beta-1 [K05636]
- LAMA1 (111553579): laminin subunit alpha-1 [K05637]
- LAMA2 (111554928): laminin subunit alpha-2 [K05637]
- CDH1 (111541390): cadherin-1 isoform X1 [K05689]
- 111526135: actin, cytoplasmic 2-like [K05692]
- ACTB (111530610): actin, cytoplasmic 1 [K05692]
- 111533492: actin, cytoplasmic 1 [K05692]
- ACTG1 (111542306): actin, cytoplasmic 2 [K05692]
- 111546247: actin, cytoplasmic 1-like [K05692]
- 111552124: actin, cytoplasmic 2 [K05692]
- 113225257: actin, cytoplasmic 2 [K05692]
- ACTN1 (111520112): alpha-actinin-1 [K05699]
- ACTN4 (111554064): alpha-actinin-4 [K05699]
- VCL (111537836): vinculin isoform X1 [K05700]
- SRC (111553268): proto-oncogene tyrosine-protein kinase Src [K05704; EC 2.7.10.2]
- FN1 (111548154): fibronectin isoform X1 [K05717]
- ITGAL (111525635): integrin alpha-L isoform X1 [K05718]
- ITGB1 (111546659): integrin beta-1 [K05719]
- PTK2 (111553372): focal adhesion kinase 1 isoform X1 [K05725; EC 2.7.10.2]
- ARHGEF6 (111531587): Rho guanine nucleotide exchange factor 6 [K05729]
- 111537633: paxillin [K05760]
- COL1A1 (111537568): collagen alpha-1(I) chain [K06236]
- COL1A2 (111552480): collagen alpha-2(I) chain [K06236]
- COL4A4 (111527511): collagen alpha-4(IV) chain [K06237]
- COL4A3 (111527529): collagen alpha-3(IV) chain [K06237]
- COL4A6 (111536655): collagen alpha-6(IV) chain-like [K06237]
- COL4A5 (111536673): collagen alpha-5(IV) chain isoform X1 [K06237]
- COL4A1 (111546314): collagen alpha-1(IV) chain isoform X1 [K06237]
- COL4A2 (111546316): collagen alpha-2(IV) chain [K06237]
- COL6A2 (111527942): collagen alpha-2(VI) chain isoform X1 [K06238]
- COL6A1 (111527947): collagen alpha-1(VI) chain [K06238]
- 111539442: LOW QUALITY PROTEIN: collagen alpha-4(VI) chain-like [K06238]
- COL6A6 (111539443): collagen alpha-6(VI) chain [K06238]
- COL6A5 (111539510): LOW QUALITY PROTEIN: collagen alpha-5(VI) chain [K06238]
- COL6A3 (111553748): collagen alpha-3(VI) chain isoform X1 [K06238]
- 111520480: laminin, alpha 3/5 [K06240]
- LAMA3 (111539764): laminin subunit alpha-3 isoform X1 [K06240]
- LAMA4 (111547317): laminin subunit alpha-4 [K06241]
- LAMB2 (111555391): laminin subunit beta-2 [K06243]
- LAMB3 (111531101): laminin subunit beta-3 [K06244]
- LAMB4 (111520401): laminin subunit beta-4 isoform X1 [K06245]
- LAMC2 (111536949): laminin subunit gamma-2 [K06246]
- LAMC3 (111545964): laminin subunit gamma-3 [K06247]
- CHAD (111537574): chondroadherin [K06248]
- RELN (111526701): reelin isoform X1 [K06249; EC 3.4.21.-]
- SPP1 (111530883): osteopontin isoform X1 [K06250]
- VTN (111520771): vitronectin isoform X1 [K06251]
- TNXB (111528966): tenascin-X [K06252]
- TNR (111539366): tenascin-R isoform X1 [K06252]
- TNN (111539367): tenascin-N [K06252]
- TNC (111550356): tenascin isoform X1 [K06252]
- IBSP (111530880): bone sialoprotein 2 [K06253]
- TLN2 (111521745): talin-2 [K06271]
- TLN1 (111536837): talin-1 [K06271]
- ILK (111524650): integrin-linked protein kinase isoform X1 [K06272; EC 2.7.11.1]
- PARVG (111548913): gamma-parvin isoform X1 [K06275]
- PARVB (111548915): beta-parvin isoform X1 [K06275]
- PARVA (111555033): alpha-parvin [K06275]
- ITGAM (111525626): integrin alpha-M isoform X1 [K06461]
- ITGAX (111525629): integrin alpha-X [K06462]
- ITGB2 (111526930): integrin beta-2 [K06464]
- ITGA2B (111525821): integrin alpha-IIb [K06476]
- ITGA1 (111541654): integrin alpha-1 [K06480]
- ITGA2 (111541653): integrin alpha-2 isoform X1 [K06481]
- ITGA3 (111537562): integrin alpha-3 [K06482]
- ITGA4 (111542790): integrin alpha-4 [K06483]
- ITGA5 (111541902): integrin alpha-5 [K06484]
- ITGA6 (111522158): integrin alpha-6 isoform X1 [K06485]
- ICAM3 (111527747): intercellular adhesion molecule 3 isoform X1 [K06486]
- ITGAV (111542813): integrin alpha-V isoform X1 [K06487]
- ICAM1 (111527756): intercellular adhesion molecule 1 [K06490]
- ITGB3 (111526557): integrin beta-3 isoform X1 [K06493]
- ICAM2 (111542533): intercellular adhesion molecule 2 isoform X1 [K06523]
- ITGAE (111521273): integrin alpha-E isoform X1 [K06524]
- ITGB4 (111542414): integrin beta-4 [K06525]
- VCAM1 (111525762): vascular cell adhesion protein 1 isoform X1 [K06527]
- ICAM4 (111527765): intercellular adhesion molecule 4 isoform X1 [K06581]
- ITGA7 (111541886): integrin alpha-7 isoform X2 [K06583]
- ITGA8 (111550012): integrin alpha-8 isoform X1 [K06584]
- ITGA9 (111523197): integrin alpha-9 [K06585]
- ITGA10 (111531387): integrin alpha-10 isoform X1 [K06586]
- ITGA11 (111548412): integrin alpha-11 [K06587]
- ITGB5 (111544514): integrin beta-5 isoform X1 [K06588]
- ITGB6 (111546158): integrin beta-6 [K06589]
- ITGB7 (111541940): integrin beta-7 isoform X1 [K06590]
- ITGB8 (111545093): integrin beta-8 isoform X1 [K06591]
- ITGAD (111525631): integrin alpha-D isoform X1 [K06594]
- MADCAM1 (111532451): mucosal vascular addressin cell adhesion molecule 1 [K06779]
- NPNT (111548011): nephronectin [K06824]
- FBN1 (111552787): fibrillin 1 [K06825]
- MTOR (111526309): serine/threonine-protein kinase mTOR isoform X1 [K07203; EC 2.7.11.1]
- RAC2 (111549042): ras-related C3 botulinum toxin substrate 2 [K07860]
- RAC3 (111527658): ras-related C3 botulinum toxin substrate 3 isoform X2 [K07861]
- COL9A3 (111520484): collagen alpha-3(IX) chain [K08131]
- COL9A2 (111548837): collagen alpha-2(IX) chain [K08131]
- COL9A1 (111554646): collagen alpha-1(IX) chain isoform X1 [K08131]
- CCND2 (111535839): G1/S-specific cyclin-D2 [K10151]
- CCND3 (111543039): G1/S-specific cyclin-D3 isoform X1 [K10152]
- TGFB1 (111554142): transforming growth factor beta-1 proprotein isoform X2 [K13375]
- THBS1 (111524230): thrombospondin-1 [K16857]
- VEGFB (111522374): vascular endothelial growth factor B isoform X1 [K16858]
- PGF (111520971): placenta growth factor isoform X1 [K16859]
- FERMT1 (111546513): fermitin family homolog 1 [K17082]
- FERMT2 (111554800): kindlin 2 [K17083]
- FERMT3 (111522487): fermitin family homolog 3 [K17084]
- PDGFB (111549133): platelet-derived growth factor subunit B [K17386]
- COL2A1 (111555277): collagen alpha-1(II) chain isoform X1 [K19719]
- NCK2 (111542152): cytoplasmic protein NCK2 isoform X1 [K19862]
- DMP1 (111530885): dentin matrix acidic phosphoprotein 1 [K23328]
- LIMS1 (111525063): LIM and senescent cell antigen-like-containing domain protein 1/2 [K23354]
- LIMS2 (111551584): LIM and senescent cell antigen-like-containing domain protein 1/2 [K23354]
- FRAS1 (111549323): extracelluar matrix protein FRAS1 [K23379]
- FREM2 (111540411): FRAS1-related extracelluar matrix protein 1/2 [K23380]
- FREM1 (111543399): FRAS1-related extracelluar matrix protein 1/2 [K23380]
- DSPP (111530861): dentin sialophosphoprotein [K23573]
- FLNB (111534210): filamin-B isoform X1 [K27392]
